Alanine and Aspartate Metabolism in Amphibacillus xylanus NBRC 15112
Subsystem of EMBL GEMs Amphibacillus xylanus NBRC 15112, a genome-scale metabolic model of Amphibacillus xylanus NBRC 15112. It holds 3 reactions and 3 genes.
The model file names no subsystems; reactions are grouped by the subsystem or pathway that their identifiers have in BiGG, VMH, KEGG or MetaCyc, so a group may be only a fragment of its pathway.

reaction | equation | compartment | EC | gene rule | PMID
ALAR: Alanine racemase | L-Alanine <-> D-Alanine | cytosol | 5.1.1.1 | WP_015009083.1 | -
ASNS1: Asparagine synthase (glutamine-hydrolysing) | L-Aspartate + ATP + L-Glutamine + H2O -> AMP + L-Asparagine + L-Glutamate + H+ + Diphosphate | cytosol | 6.3.5.4 | WP_015009593.1 | -
ASPTA: Aspartate transaminase | 2-Oxoglutarate + L-Aspartate <-> L-Glutamate + Oxaloacetate | cytosol | 2.6.1.1 | WP_015010001.1 | -

Genes: WP_015009083.1, WP_015009593.1, WP_015010001.1